DUMP biosynthesis in Caldicellulosiruptor hydrothermalis 108

Class: Pyrimidine metabolism. Proteins placed by automatic annotation (unreviewed entries).

Sub-pathway: dUMP from dCTP (dUTP route)
Step 2 of 2: dUTP diphosphatase (EC 3.6.1.23). Genes: dut (Calhy_1318, E4QA65)
  dUTP + H2O = dUMP + diphosphate + H(+) [RHEA:10248]
